Organism: Lolium perenne
Source: MapMan bin assignment (PLAZA 5.0)

Genes assigned to this bin (1):
- V3.Lp_chr4_0G12016

MapMan bin: RNA processing > RNA 3'-end processing > snRNA maturation > DSP snRNA processing complex > component DSP2
Identifier: 16.3.2.1.2
Parent bin: RNA processing > RNA 3'-end processing > snRNA maturation > DSP snRNA processing complex
